# Vesicle trafficking > post-Golgi trafficking > vesicle tethering > RAB-GTPase membrane association

Organism: Olea europaea
Source: MapMan bin assignment (PLAZA 5.0)

Vesicle trafficking > post-Golgi trafficking > vesicle tethering > RAB-GTPase membrane association > RAB-GTPase geranylgeranyltransferase (RGT) complex (4):
Oeu015711.3, Oeu012449.1, Oeu025829.1, Oeu060952.2

Vesicle trafficking > post-Golgi trafficking > vesicle tethering > RAB-GTPase membrane association > RAB-GTPase GDP-dissociation inhibitor (RAB-GDI) (4):
- Oeu056140.1
- Oeu061888.2
- Oeu050301.1
- Oeu014194.1

Vesicle trafficking > post-Golgi trafficking > vesicle tethering > RAB-GTPase membrane association > RAB-GDI displacement factor (GDF) activities (19):
Oeu030667.1, Oeu038452.1, Oeu063375.1, Oeu043159.1, Oeu061135.1, Oeu001846.1, Oeu004342.1, Oeu053772.2, Oeu019302.2, Oeu062671.1, Oeu059720.1, Oeu026741.1, Oeu047572.1, Oeu001403.1, Oeu011902.1, Oeu051646.1, Oeu038721.1, Oeu002511.1, Oeu019273.1

Identifier: 22.3.4.4
Parent bin: Vesicle trafficking > post-Golgi trafficking > vesicle tethering
Child terms with annotated genes: Vesicle trafficking > post-Golgi trafficking > vesicle tethering > RAB-GTPase membrane association > RAB-GTPase geranylgeranyltransferase (RGT) complex (4); Vesicle trafficking > post-Golgi trafficking > vesicle tethering > RAB-GTPase membrane association > RAB-GTPase GDP-dissociation inhibitor (RAB-GDI) (4); Vesicle trafficking > post-Golgi trafficking > vesicle tethering > RAB-GTPase membrane association > RAB-GDI displacement factor (GDF) activities (19)
